phosphatidylcholine acyl editing

Organism: Rosa chinensis
Source: RchinensisCyc enzyme list, placed on PMN pathways by enzyme name (computationally predicted pathway/genome database)

Steps:
1. a phosphatidylcholine + H2O => a 1-lysophosphatidylcholine + a fatty acid + H+ (EC 3.1.1.32; PHOSPHOLIPASE-A1-RXN)
   enzyme: phospholipase A1, encoded by RcHm_v2.0_Chr5g0052751, RcHm_v2.0_Chr3g0447541, RcHm_v2.0_Chr5g0003711, RcHm_v2.0_Chr6g0289521, RcHm_v2.0_Chr6g0289981, RcHm_v2.0_Chr5g0010301, RcHm_v2.0_Chr5g0015021, RcHm_v2.0_Chr2g0122911, RcHm_v2.0_Chr2g0123761, RcHm_v2.0_Chr5g0020001, RcHm_v2.0_Chr1g0347941, RcHm_v2.0_Chr7g0186911, RcHm_v2.0_Chr2g0095891, RcHm_v2.0_Chr6g0257171, RcHm_v2.0_Chr3g0487641, RcHm_v2.0_Chr6g0306901, RcHm_v2.0_Chr6g0272221, RcHm_v2.0_Chr6g0272251, RcHm_v2.0_Chr4g0408991, RcHm_v2.0_Chr4g0421311, RcHm_v2.0_Chr4g0433281, RcHm_v2.0_Chr7g0203651, RcHm_v2.0_Chr7g0203681, RcHm_v2.0_Chr7g0204521, RcHm_v2.0_Chr7g0204541, RcHm_v2.0_Chr7g0204811
2. a phosphatidylcholine + H2O => a 2-lysophosphatidylcholine + a fatty acid + H+ (EC 3.1.1.4; PHOSPHOLIPASE-A2-RXN)
   enzyme: phosphatidylcholine sn-2 acylhydrolase, encoded by RcHm_v2.0_Chr5g0050481, RcHm_v2.0_Chr6g0290991, RcHm_v2.0_Chr5g0075361, RcHm_v2.0_Chr2g0092871, RcHm_v2.0_Chr7g0186911, RcHm_v2.0_Chr2g0095891, RcHm_v2.0_Chr3g0487641, RcHm_v2.0_Chr6g0309881, RcHm_v2.0_Chr4g0398131, RcHm_v2.0_Chr6g0272221, RcHm_v2.0_Chr6g0272251, RcHm_v2.0_Chr2g0104911, RcHm_v2.0_Chr2g0105061, RcHm_v2.0_Chr2g0105081, RcHm_v2.0_Chr1g0363481
3. a phosphatidylcholine + coenzyme A <=> an acyl-CoA + a 2-lysophosphatidylcholine (EC 2.3.1.23; 2.3.1.23-RXN)
   enzyme: 1-acylglycerophosphocholine O-acyltransferase, encoded by RcHm_v2.0_Chr3g0455731, RcHm_v2.0_Chr1g0322071, RcHm_v2.0_Chr1g0322141, RcHm_v2.0_Chr2g0096581, RcHm_v2.0_Chr7g0199181
   follows step 1
4. a long-chain fatty acid + coenzyme A + ATP => a long-chain fatty acyl-CoA + diphosphate + AMP (EC 6.2.1.3; RXN-7904)
   enzyme: Very long-chain acyl-CoA synthetase, encoded by RcHm_v2.0_Chr5g0046271, RcHm_v2.0_Chr3g0454921, RcHm_v2.0_Chr6g0295701, RcHm_v2.0_Chr0c38g0502991, RcHm_v2.0_Chr0c38g0503001, RcHm_v2.0_Chr0c38g0503011, RcHm_v2.0_Chr0c38g0503031, RcHm_v2.0_Chr2g0139181, RcHm_v2.0_Chr6g0261981, RcHm_v2.0_Chr1g0351481, RcHm_v2.0_Chr6g0262641, RcHm_v2.0_Chr6g0262661, RcHm_v2.0_Chr6g0262711, RcHm_v2.0_Chr6g0262721, RcHm_v2.0_Chr6g0262801, RcHm_v2.0_Chr6g0262811, RcHm_v2.0_Chr6g0262821, RcHm_v2.0_Chr6g0262831, RcHm_v2.0_Chr6g0262871, RcHm_v2.0_Chr6g0262881, RcHm_v2.0_Chr3g0487031, RcHm_v2.0_Chr3g0487091, RcHm_v2.0_Chr6g0260041, RcHm_v2.0_Chr6g0261071, RcHm_v2.0_Chr6g0261081, RcHm_v2.0_Chr6g0261101, RcHm_v2.0_Chr6g0261171, RcHm_v2.0_Chr6g0261181, RcHm_v2.0_Chr6g0261201, RcHm_v2.0_Chr6g0261211, RcHm_v2.0_Chr6g0261271, RcHm_v2.0_Chr6g0261291, RcHm_v2.0_Chr6g0261301, RcHm_v2.0_Chr6g0261311, RcHm_v2.0_Chr6g0261431, RcHm_v2.0_Chr6g0261521, RcHm_v2.0_Chr6g0261591, RcHm_v2.0_Chr6g0261601, RcHm_v2.0_Chr6g0261611, RcHm_v2.0_Chr6g0261621, RcHm_v2.0_Chr6g0261631, RcHm_v2.0_Chr6g0261651, RcHm_v2.0_Chr6g0261671, RcHm_v2.0_Chr6g0261761, RcHm_v2.0_Chr6g0261791, RcHm_v2.0_Chr6g0261801, RcHm_v2.0_Chr6g0261891, RcHm_v2.0_Chr6g0261911, RcHm_v2.0_Chr6g0261921, RcHm_v2.0_Chr6g0261931, RcHm_v2.0_Chr6g0261951, RcHm_v2.0_Chr6g0261961, RcHm_v2.0_Chr6g0267811, RcHm_v2.0_Chr7g0194931, RcHm_v2.0_Chr4g0416751, RcHm_v2.0_Chr7g0179891, RcHm_v2.0_Chr2g0155701, RcHm_v2.0_Chr2g0155721, RcHm_v2.0_Chr4g0430101
   follows step 2, 1

Genes (100): RcHm_v2.0_Chr5g0052751, RcHm_v2.0_Chr3g0447541, RcHm_v2.0_Chr5g0003711, RcHm_v2.0_Chr6g0289521, RcHm_v2.0_Chr6g0289981, RcHm_v2.0_Chr5g0010301, RcHm_v2.0_Chr5g0015021, RcHm_v2.0_Chr2g0122911, RcHm_v2.0_Chr2g0123761, RcHm_v2.0_Chr5g0020001, RcHm_v2.0_Chr1g0347941, RcHm_v2.0_Chr7g0186911, RcHm_v2.0_Chr2g0095891, RcHm_v2.0_Chr6g0257171, RcHm_v2.0_Chr3g0487641, RcHm_v2.0_Chr6g0306901, RcHm_v2.0_Chr6g0272221, RcHm_v2.0_Chr6g0272251, RcHm_v2.0_Chr4g0408991, RcHm_v2.0_Chr4g0421311, RcHm_v2.0_Chr4g0433281, RcHm_v2.0_Chr7g0203651, RcHm_v2.0_Chr7g0203681, RcHm_v2.0_Chr7g0204521, RcHm_v2.0_Chr7g0204541, RcHm_v2.0_Chr7g0204811, RcHm_v2.0_Chr5g0050481, RcHm_v2.0_Chr6g0290991, RcHm_v2.0_Chr5g0075361, RcHm_v2.0_Chr2g0092871, RcHm_v2.0_Chr6g0309881, RcHm_v2.0_Chr4g0398131, RcHm_v2.0_Chr2g0104911, RcHm_v2.0_Chr2g0105061, RcHm_v2.0_Chr2g0105081, RcHm_v2.0_Chr1g0363481, RcHm_v2.0_Chr3g0455731, RcHm_v2.0_Chr1g0322071, RcHm_v2.0_Chr1g0322141, RcHm_v2.0_Chr2g0096581, RcHm_v2.0_Chr7g0199181, RcHm_v2.0_Chr5g0046271, RcHm_v2.0_Chr3g0454921, RcHm_v2.0_Chr6g0295701, RcHm_v2.0_Chr0c38g0502991, RcHm_v2.0_Chr0c38g0503001, RcHm_v2.0_Chr0c38g0503011, RcHm_v2.0_Chr0c38g0503031, RcHm_v2.0_Chr2g0139181, RcHm_v2.0_Chr6g0261981, RcHm_v2.0_Chr1g0351481, RcHm_v2.0_Chr6g0262641, RcHm_v2.0_Chr6g0262661, RcHm_v2.0_Chr6g0262711, RcHm_v2.0_Chr6g0262721, RcHm_v2.0_Chr6g0262801, RcHm_v2.0_Chr6g0262811, RcHm_v2.0_Chr6g0262821, RcHm_v2.0_Chr6g0262831, RcHm_v2.0_Chr6g0262871, RcHm_v2.0_Chr6g0262881, RcHm_v2.0_Chr3g0487031, RcHm_v2.0_Chr3g0487091, RcHm_v2.0_Chr6g0260041, RcHm_v2.0_Chr6g0261071, RcHm_v2.0_Chr6g0261081, RcHm_v2.0_Chr6g0261101, RcHm_v2.0_Chr6g0261171, RcHm_v2.0_Chr6g0261181, RcHm_v2.0_Chr6g0261201, RcHm_v2.0_Chr6g0261211, RcHm_v2.0_Chr6g0261271, RcHm_v2.0_Chr6g0261291, RcHm_v2.0_Chr6g0261301, RcHm_v2.0_Chr6g0261311, RcHm_v2.0_Chr6g0261431, RcHm_v2.0_Chr6g0261521, RcHm_v2.0_Chr6g0261591, RcHm_v2.0_Chr6g0261601, RcHm_v2.0_Chr6g0261611, RcHm_v2.0_Chr6g0261621, RcHm_v2.0_Chr6g0261631, RcHm_v2.0_Chr6g0261651, RcHm_v2.0_Chr6g0261671, RcHm_v2.0_Chr6g0261761, RcHm_v2.0_Chr6g0261791, RcHm_v2.0_Chr6g0261801, RcHm_v2.0_Chr6g0261891, RcHm_v2.0_Chr6g0261911, RcHm_v2.0_Chr6g0261921, RcHm_v2.0_Chr6g0261931, RcHm_v2.0_Chr6g0261951, RcHm_v2.0_Chr6g0261961, RcHm_v2.0_Chr6g0267811, RcHm_v2.0_Chr7g0194931, RcHm_v2.0_Chr4g0416751, RcHm_v2.0_Chr7g0179891, RcHm_v2.0_Chr2g0155701, RcHm_v2.0_Chr2g0155721, RcHm_v2.0_Chr4g0430101

Identifier: PWY-6803
Pathway class: Fatty Acid and Lipid Biosynthesis
Linked pathways: a long-chain fatty acyl-CoA -> diacylglycerol and triacylglycerol biosynthesis; an acyl-CoA -> diacylglycerol and triacylglycerol biosynthesis
Evidence in the reference record: computational

Summary (from the reference record of this pathway):
Triacyglycerols (TAG) from vegetable oils are a major source of essential fatty acids in human diet, namely polyunsaturated fatty acids (PUFA) linoleate (18:2) and linolenate (18:3). In oilseeds, TAG is synthesized via the Kennedy pathway, where the precursor diacylglycerol (DAG) is de novo synthesized from glycerol-3-phosphate. In addition to the Kennedy pathway, there are several other paths supplying DAG for TAG biosynthesis during seed development in plants [PMID 19329563]. They involve a reverse activity of CDP-choline:1,2-diacylglycerol cholinephosphotransferas, and/or a novel enzyme phosphatidylcholine:diacylglycerol cholinephosphotransferase. Since further desaturation of 18:1 to form 18:2 and 18:3 occurs mainly in phosphatidylcholine (PC), these alternative paths can provide PC-derived DAG species which are enriched in PUFA for TAG synthesis. Further more, an acyl editing (acyl exchange) mechanism also exists that can further enrich PUFA in oilseed TAG [PMID 19329563]. Acyl exchange between acyl-CoA and PC has been detected in a number of plant species including microsomal preparations of developing safflower cotyledons [PMID 6497849] and developing soybean embryos [PMID 19329563]. Further experiments are required to reveal whether a reverse activity of acyl-CoA:lysophosphatidylcholine acyltransferase (LPCAT, 2.3.1.23) or a phospholipase A (3.1.1.4, 3.1.1.32), or both are involved in acyl-CoA and lysophosphatidylcholine generation [PMID 19329563]. In either case, PC-derived acyl-CoAs, which are rich in PUFA, can feed into the Kennedy pathway for TAG synthesis. Lysophosphatidylcholines can be converted back to PC to replenish the PC pool by the forward reaction of 2.3.1.23. In addition, in the forward reaction de novo synthesized acyl-CoAs can be incorporated into PC.
